# RNA biosynthesis > organelle machinery > RNA polymerase activities

Organism: Arabidopsis thaliana
Source: MapMan bin assignment (MapMan store resource 532)

RNA biosynthesis > organelle machinery > RNA polymerase activities > nuclear-encoded organellar RNA polymerase (NEP) (3):
AT5G15700, MGP3, SCA3

RNA biosynthesis > organelle machinery > RNA polymerase activities > plastid-encoded RNA polymerase (PEP) complex (33):
MRL7, TRX z, MURE, rpoB, FSD3, FLN1, rpoC1, OSB4, PTAC14, PTAC7, PTAC17, PTAC13, FSD2, PTAC6, PTAC16, AT1G15730, PTAC2, PDE312, PTAC9, PTAC12, PTAC15, AT5G48470, MRL7-L, AT2G32650, DG1,
FLN2, PTAC18, rpoA, PTAC5, rpoC2, PRIN2, OSB3, PTAC3

Identifier: 15.6.1
Parent bin: RNA biosynthesis > organelle machinery
Child terms with annotated genes: RNA biosynthesis > organelle machinery > RNA polymerase activities > nuclear-encoded organellar RNA polymerase (NEP) (3); RNA biosynthesis > organelle machinery > RNA polymerase activities > plastid-encoded RNA polymerase (PEP) complex (33)
